Tetrahydrofolate biosynthesis in Dehalogenimonas alkenigignens

Class: Cofactor biosynthesis. Proteins placed by automatic annotation (unreviewed entries).

Sub-pathway: 7,8-dihydrofolate from 2-amino-4-hydroxy-6-hydroxymethyl-7,8-dihydropteridine diphosphate and 4-aminobenzoate
Step 1 of 2: dihydropteroate synthase (EC 2.5.1.15); 2-amino-4-hydroxy-6-hydroxymethyldihydropteridine diphosphokinase (EC 2.7.6.3). Genes: DEALK_04820 (A0A0W0GGE2)
  (7,8-dihydropterin-6-yl)methyl diphosphate + 4-aminobenzoate = 7,8-dihydropteroate + diphosphate [RHEA:19949]
  6-hydroxymethyl-7,8-dihydropterin + ATP = (7,8-dihydropterin-6-yl)methyl diphosphate + AMP + H(+) [RHEA:11412]
